Pathway: transsulfuration pathway of homocysteine metabolism
Species: Chinchilla lanigera
Database: Rat Genome Database Pathway Ontology annotations
Description: The transulfuration pathway is one of the two routes of homocysteine metabolism. It allows for the transfer of sulfur from methionine to cysteine. 70% of cysteine is then converted to glutathione and the remainder ends up as either taurine or pyruvate and sulfate.
Identifier: PW:0000400
Parent terms: part of homocysteine metabolic pathway
Evidence codes: ISO sequence orthology

Genes annotated directly (4):
- Cbs (cystathionine beta-synthase): ISO from SMPDB; ISO PMID:20162368
- Cdo1 (cysteine dioxygenase type 1): ISO PMID:20162368
- Csad (cysteine sulfinic acid decarboxylase): ISO PMID:20162368
- Cth (cystathionine gamma-lyase): ISO from SMPDB; ISO PMID:20162368
